Organism: Petunia axillaris
Source: PlantRegMap
Method: promoter scan with the factor's binding motif, no further support

Genes with the motif in their promoter (370):
Peaxi162Scf00001g00023, Peaxi162Scf00001g00030, Peaxi162Scf00001g00403, Peaxi162Scf00001g00529, Peaxi162Scf00002g01617, Peaxi162Scf00002g04712, Peaxi162Scf00003g00218, Peaxi162Scf00003g00813, Peaxi162Scf00004g00036, Peaxi162Scf00007g01730, Peaxi162Scf00009g00321, Peaxi162Scf00009g00347, Peaxi162Scf00010g00814, Peaxi162Scf00011g00744, Peaxi162Scf00011g01530, Peaxi162Scf00012g03214, Peaxi162Scf00013g00025, Peaxi162Scf00013g00084, Peaxi162Scf00013g01119, Peaxi162Scf00013g01239, Peaxi162Scf00014g00165, Peaxi162Scf00015g00944, Peaxi162Scf00015g02216, Peaxi162Scf00015g02222, Peaxi162Scf00016g00727,
Peaxi162Scf00016g01038, Peaxi162Scf00016g01146, Peaxi162Scf00016g01335, Peaxi162Scf00016g01734, Peaxi162Scf00016g02111, Peaxi162Scf00016g02249, Peaxi162Scf00016g02525, Peaxi162Scf00017g02718, Peaxi162Scf00020g00139, Peaxi162Scf00020g01031, Peaxi162Scf00020g01234, Peaxi162Scf00020g01815, Peaxi162Scf00021g00016, Peaxi162Scf00021g01817, Peaxi162Scf00022g01210, Peaxi162Scf00023g00102, Peaxi162Scf00025g00166, Peaxi162Scf00025g02218, Peaxi162Scf00026g01511, Peaxi162Scf00027g02614, Peaxi162Scf00029g00164, Peaxi162Scf00029g02913, Peaxi162Scf00031g00042, Peaxi162Scf00032g00022, Peaxi162Scf00034g00114,
Peaxi162Scf00037g01327, Peaxi162Scf00038g00727, Peaxi162Scf00038g00838, Peaxi162Scf00038g00920, Peaxi162Scf00038g02343, Peaxi162Scf00039g00419, Peaxi162Scf00042g02725, Peaxi162Scf00045g01627, Peaxi162Scf00047g00186, Peaxi162Scf00047g01613, Peaxi162Scf00047g02011, Peaxi162Scf00050g02023, Peaxi162Scf00052g00336, Peaxi162Scf00053g00316, Peaxi162Scf00054g00172, Peaxi162Scf00064g01719, Peaxi162Scf00066g00519, Peaxi162Scf00067g00196, Peaxi162Scf00069g01833, Peaxi162Scf00069g01927, Peaxi162Scf00071g00848, Peaxi162Scf00072g00004, Peaxi162Scf00072g00025, Peaxi162Scf00073g00015, Peaxi162Scf00073g01928,
Peaxi162Scf00073g02123, Peaxi162Scf00073g10232, Peaxi162Scf00075g00013, Peaxi162Scf00075g01320, Peaxi162Scf00076g01036, Peaxi162Scf00080t00052, Peaxi162Scf00081g00716, Peaxi162Scf00084g00613, Peaxi162Scf00084g00718, Peaxi162Scf00089g00038, Peaxi162Scf00089g01230, Peaxi162Scf00089g01316, Peaxi162Scf00091g00074, Peaxi162Scf00096g01846, Peaxi162Scf00099g00081, Peaxi162Scf00100g00323, Peaxi162Scf00101t00151, Peaxi162Scf00102g01058, Peaxi162Scf00102g01437, Peaxi162Scf00104g00014, Peaxi162Scf00105g00010, Peaxi162Scf00105g01445, Peaxi162Scf00109g01525, Peaxi162Scf00110g00619, Peaxi162Scf00111g00627,
Peaxi162Scf00111g01321, Peaxi162Scf00114g00310, Peaxi162Scf00116g00915, Peaxi162Scf00117g00321, Peaxi162Scf00118g00014, Peaxi162Scf00123t00071, Peaxi162Scf00125g00041, Peaxi162Scf00128g00138, Peaxi162Scf00128g01037, Peaxi162Scf00128g01046, Peaxi162Scf00128t00083, Peaxi162Scf00129g01341, Peaxi162Scf00131g00028, Peaxi162Scf00132g00525, Peaxi162Scf00139g00825, Peaxi162Scf00140g00022, Peaxi162Scf00140g01214, Peaxi162Scf00145g00215, Peaxi162Scf00145g01528, Peaxi162Scf00147g00311, Peaxi162Scf00148g00610, Peaxi162Scf00150g00316, Peaxi162Scf00150g00811, Peaxi162Scf00152g00326, Peaxi162Scf00152g00532,
Peaxi162Scf00152g00932, Peaxi162Scf00153g00189, Peaxi162Scf00155g00121, Peaxi162Scf00158g00003, Peaxi162Scf00160g00030, Peaxi162Scf00160g00113, Peaxi162Scf00160g01528, Peaxi162Scf00163g00910, Peaxi162Scf00164g01526, Peaxi162Scf00166g00725, Peaxi162Scf00166g00727, Peaxi162Scf00167g00082, Peaxi162Scf00169g00922, Peaxi162Scf00170g00320, Peaxi162Scf00170g00822, Peaxi162Scf00171g00106, Peaxi162Scf00171g00347, Peaxi162Scf00174g00118, Peaxi162Scf00179g00026, Peaxi162Scf00182g00118, Peaxi162Scf00184g01313, Peaxi162Scf00185g00112, Peaxi162Scf00186g00042, Peaxi162Scf00188g00081, Peaxi162Scf00188g00099,
Peaxi162Scf00189g00124, Peaxi162Scf00189g00917, Peaxi162Scf00190g00910, Peaxi162Scf00191g00315, Peaxi162Scf00191g01018, Peaxi162Scf00198g00015, Peaxi162Scf00201g00332, Peaxi162Scf00207g00087, Peaxi162Scf00207g00250, Peaxi162Scf00207g00328, Peaxi162Scf00208g00075, Peaxi162Scf00208g00078, Peaxi162Scf00210g00018, Peaxi162Scf00213g00152, Peaxi162Scf00213g01514, Peaxi162Scf00222g00234, Peaxi162Scf00224g00021, Peaxi162Scf00224g00092, Peaxi162Scf00226g00114, Peaxi162Scf00228g00327, Peaxi162Scf00229g01210, Peaxi162Scf00235t00061, Peaxi162Scf00237g00102, Peaxi162Scf00244g01214, Peaxi162Scf00245g00117,
Peaxi162Scf00245g00322, Peaxi162Scf00246g00127, Peaxi162Scf00246g00815, Peaxi162Scf00248g00125, Peaxi162Scf00253g00142, Peaxi162Scf00254g00104, Peaxi162Scf00258g00523, Peaxi162Scf00263g00093, Peaxi162Scf00263g00219, Peaxi162Scf00263g00924, Peaxi162Scf00265g00006, Peaxi162Scf00274g00853, Peaxi162Scf00276g01014, Peaxi162Scf00276g01316, Peaxi162Scf00280g00014, Peaxi162Scf00284g00082, Peaxi162Scf00294g01311, Peaxi162Scf00295g00923, Peaxi162Scf00300g00724, Peaxi162Scf00310g00037, Peaxi162Scf00314g00733, Peaxi162Scf00314g00930, Peaxi162Scf00315g00017, Peaxi162Scf00316g00045, Peaxi162Scf00316g00049,
Peaxi162Scf00316g00055, Peaxi162Scf00316g00058, Peaxi162Scf00316g00329, Peaxi162Scf00316g00334, Peaxi162Scf00316g00411, Peaxi162Scf00316g00521, Peaxi162Scf00320g00120, Peaxi162Scf00320g00216, Peaxi162Scf00328g00097, Peaxi162Scf00330g00043, Peaxi162Scf00332g00340, Peaxi162Scf00338g00312, Peaxi162Scf00338g00428, Peaxi162Scf00341g00012, Peaxi162Scf00345g00025, Peaxi162Scf00347g00420, Peaxi162Scf00347g00517, Peaxi162Scf00351g00524, Peaxi162Scf00360g00056, Peaxi162Scf00362g00257, Peaxi162Scf00362g00839, Peaxi162Scf00363g00724, Peaxi162Scf00363g00821, Peaxi162Scf00365g00211, Peaxi162Scf00366g10014,
Peaxi162Scf00382g00013, Peaxi162Scf00385g00076, Peaxi162Scf00390g00033, Peaxi162Scf00393g00062, Peaxi162Scf00394g00120, Peaxi162Scf00400g00022, Peaxi162Scf00401g00529, Peaxi162Scf00402g00084, Peaxi162Scf00403g00088, Peaxi162Scf00404g00058, Peaxi162Scf00416g00419, Peaxi162Scf00418g00611, Peaxi162Scf00420g00521, Peaxi162Scf00420g00644, Peaxi162Scf00424g00035, Peaxi162Scf00427g00511, Peaxi162Scf00433g00413, Peaxi162Scf00434g00337, Peaxi162Scf00444g00422, Peaxi162Scf00444g00617, Peaxi162Scf00445g00092, Peaxi162Scf00447g00066, Peaxi162Scf00447g10119, Peaxi162Scf00450g00212, Peaxi162Scf00450g00617,
Peaxi162Scf00452g00724, Peaxi162Scf00463g00317, Peaxi162Scf00475g00310, Peaxi162Scf00479g00114, Peaxi162Scf00492g00068, Peaxi162Scf00496g00038, Peaxi162Scf00498g00441, Peaxi162Scf00498g00721, Peaxi162Scf00500g00117, Peaxi162Scf00501g00317, Peaxi162Scf00502g00011, Peaxi162Scf00519g00002, Peaxi162Scf00525g00614, Peaxi162Scf00528g00220, Peaxi162Scf00535g00056, Peaxi162Scf00536g00118, Peaxi162Scf00536g00711, Peaxi162Scf00538g00017, Peaxi162Scf00538g00071, Peaxi162Scf00538g00072, Peaxi162Scf00538g00314, Peaxi162Scf00540g00013, Peaxi162Scf00549g00223, Peaxi162Scf00555g00028, Peaxi162Scf00560g00114,
Peaxi162Scf00560g00129, Peaxi162Scf00562g00038, Peaxi162Scf00571g00523, Peaxi162Scf00577g00029, Peaxi162Scf00600t00051, Peaxi162Scf00604g00005, Peaxi162Scf00604g00026, Peaxi162Scf00607g00058, Peaxi162Scf00610g00115, Peaxi162Scf00620g00056, Peaxi162Scf00643g00536, Peaxi162Scf00643g00538, Peaxi162Scf00646g00329, Peaxi162Scf00647g00324, Peaxi162Scf00648g00320, Peaxi162Scf00650g00037, Peaxi162Scf00650g00335, Peaxi162Scf00658g00065, Peaxi162Scf00658g00426, Peaxi162Scf00670g00345, Peaxi162Scf00672g00001, Peaxi162Scf00681g00011, Peaxi162Scf00683g00159, Peaxi162Scf00684g00511, Peaxi162Scf00700g00625,
Peaxi162Scf00711g00532, Peaxi162Scf00714g00213, Peaxi162Scf00714g00217, Peaxi162Scf00724g00039, Peaxi162Scf00726g00007, Peaxi162Scf00732g00152, Peaxi162Scf00732g00258, Peaxi162Scf00739g00427, Peaxi162Scf00740g00225, Peaxi162Scf00745g00715, Peaxi162Scf00763g00430, Peaxi162Scf00765g00314, Peaxi162Scf00767g00043, Peaxi162Scf00769g00032, Peaxi162Scf00784g00035, Peaxi162Scf00791g00421, Peaxi162Scf00802g00239, Peaxi162Scf00809g00429, Peaxi162Scf00812g00041, Peaxi162Scf00817g00117, Peaxi162Scf00822g00210, Peaxi162Scf00841g00045, Peaxi162Scf00842g00211, Peaxi162Scf00847g00032, Peaxi162Scf00856g00116,
Peaxi162Scf00878g00327, Peaxi162Scf00884g00213, Peaxi162Scf00890g00018, Peaxi162Scf00904g00217, Peaxi162Scf00904g00464, Peaxi162Scf00908g00016, Peaxi162Scf00915g00243, Peaxi162Scf00921g00131, Peaxi162Scf00955g00115, Peaxi162Scf00957g00015, Peaxi162Scf00957g00032, Peaxi162Scf00964g00153, Peaxi162Scf01010g00026, Peaxi162Scf01012g00019, Peaxi162Scf01013g00232, Peaxi162Scf01039g00231, Peaxi162Scf01039g10028, Peaxi162Scf01051g00141, Peaxi162Scf01051g00145, Peaxi162Scf01060g00011, Peaxi162Scf01064g00257, Peaxi162Scf01079g00008, Peaxi162Scf01123g00025, Peaxi162Scf01123g00228, Peaxi162Scf01141g00124,
Peaxi162Scf01161g00322, Peaxi162Scf01178g00019, Peaxi162Scf01211g10016, Peaxi162Scf01269g00014, Peaxi162Scf01270g00119, Peaxi162Scf01276g00043, Peaxi162Scf01278g00007, Peaxi162Scf01286g00120, Peaxi162Scf01294g00123, Peaxi162Scf01316g00014, Peaxi162Scf01343g00162, Peaxi162Scf01363g00027, Peaxi162Scf01392g00009, Peaxi162Scf01573g00010, Peaxi162Scf01607g00012, Peaxi162Scf01725g00008, Peaxi162Scf02415g00003, Peaxi162Scf13504g00002, Peaxi162Scf25743g00025, Peaxi162Scf46427g00001

Regulon: Peaxi162Scf00377g00029 targets
